Glyoxylate cycle in Venturia inaequalis

Class: Carbohydrate metabolism. Proteins placed by automatic annotation (unreviewed entries).

Sub-pathway: (S)-malate from isocitrate
Step 2 of 2: malate synthase (EC 2.3.3.9). Genes: EG327_000439 (A0A8H3YLB2)
  glyoxylate + acetyl-CoA + H2O = (S)-malate + CoA + H(+) [RHEA:18181]
